# Isoquinoline alkaloid biosynthesis - Oryza glaberrima (African rice)
KEGG pathway ogl00950
Organism: Oryza glaberrima (African rice) (Eukaryotes > Plants > Monocots > Grass family)
Genes are placed on KEGG's reference pathway by orthology. The organism may not use every step.
Class: Metabolism > Biosynthesis of other secondary metabolites

[Reactions]
* Dopamine => 3,4-Dihydroxyphenylacetaldehyde. Dopamine + H2O + Oxygen <=> 3,4-Dihydroxyphenylacetaldehyde + Ammonia + Hydrogen peroxide (R04300, EC 1.4.3.21). Catalysed by primary-amine oxidase: 127769755, 127771166, 127775452, 127775812, 127779193.
* L-Tyrosine => 3,4-Dihydroxy-L-phenylalanine. Oxygen + 2 L-Tyrosine <=> 2 3,4-Dihydroxy-L-phenylalanine (R00031, EC 1.10.3.1). Catalysed by polyphenol oxidase: 127759875.
* 3,4-Dihydroxy-L-phenylalanine => Dopamine. 3,4-Dihydroxy-L-phenylalanine <=> Dopamine + CO2 (R02080, EC 4.1.1.28). Catalysed by aromatic-L-amino-acid/L-tryptophan decarboxylase: 127753017, 127780496, 127781273, 127782501.
* L-Tyrosine => 3-(4-Hydroxyphenyl)pyruvate. L-Tyrosine + 2-Oxoglutarate <=> 3-(4-Hydroxyphenyl)pyruvate + L-Glutamate (R00734, EC 2.6.1.1, 2.6.1.5). Catalysed by aspartate aminotransferase, chloroplastic: 127763884; tyrosine aminotransferase: 127753960, 127754893, 127761245, 127761539, 127777133; aspartate aminotransferase, cytoplasmic: 127772140; aspartate aminotransferase, mitochondrial: 127762344, 127775557; bifunctional aspartate aminotransferase and glutamate/aspartate-prephenate aminotransferase: 127760981.
* L-Tyrosine => Tyramine. L-Tyrosine <=> Tyramine + CO2 (R00736, EC 4.1.1.28). Catalysed by aromatic-L-amino-acid/L-tryptophan decarboxylase: 127753017, 127780496, 127781273, 127782501.
